MapMan bin: Protein homeostasis > proteolysis > threonine-type peptidase activities > T3-class gamma-glutamyl transpeptidase (GGT)
Species: Olea europaea
Database: MapMan bin assignment (PLAZA 5.0)
Identifier: 19.4.4.1
Parent bin: Protein homeostasis > proteolysis > threonine-type peptidase activities

Genes assigned to this bin (3):
- Oeu002115.1
- Oeu036245.1
- Oeu048291.1
